Hexose metabolism in Photobacterium ganghwense

Class: Carbohydrate metabolism. Proteins placed by automatic annotation (unreviewed entries).

Member: aldose 1-epimerase (EC 5.1.3.3). Genes: galM (ABT57_16465, A0A0J1K218)
  alpha-D-glucose = beta-D-glucose [RHEA:10264]
